# Nitrotoluene degradation - Polynucleobacter arcticus
KEGG pathway pard00633
Organism: Polynucleobacter arcticus (Prokaryotes > Bacteria > Betaproteobacteria > Polynucleobacter)
The steps and any description are KEGG's general ones. This genome's genes are matched to them by orthology.
Class: Metabolism > Xenobiotics biodegradation and metabolism

## Reactions
- Trinitrotoluene => 4-Hydroxylamino-2,6-dinitrotoluene. Trinitrotoluene + 2 NADPH + 2 H+ <=> 4-Hydroxylamino-2,6-dinitrotoluene + 2 NADP+ + H2O (R08014, EC 1.-.-.-). Catalysed by N-ethylmaleimide reductase: DN92_06955.
- Trinitrotoluene => 4-Hydroxylamino-2,6-dinitrotoluene. Trinitrotoluene + 2 NADH + 2 H+ <=> 4-Hydroxylamino-2,6-dinitrotoluene + 2 NAD+ + H2O (R08017, EC 1.-.-.-). Catalysed by N-ethylmaleimide reductase: DN92_06955.
- Trinitrotoluene => 2-Hydroxylamino-4,6-dinitrotoluene. Trinitrotoluene + 2 NADH + 2 H+ <=> 2-Hydroxylamino-4,6-dinitrotoluene + 2 NAD+ + H2O (R08042, EC 1.-.-.-). Catalysed by N-ethylmaleimide reductase: DN92_06955.
